Organism: Solanum lycopersicum
Source: MapMan bin assignment (PLAZA 5.0)

Genes assigned to this bin (2):
- LOC101259750 (26S proteasome non-ATPase regulatory subunit 1 homolog A)
- LOC101261856 (26S proteasome non-ATPase regulatory subunit 1 homolog A)

MapMan bin: Protein homeostasis > ubiquitin-proteasome system > 26S proteasome > 19S regulatory particle > non-ATPase components > regulatory component RPN2
Identifier: 19.2.5.2.2.2
Parent bin: Protein homeostasis > ubiquitin-proteasome system > 26S proteasome > 19S regulatory particle > non-ATPase components
